Capsule polysaccharide biosynthesis in Streptococcus gwangjuensis

Class: Capsule biogenesis. Proteins placed by automatic annotation (unreviewed entries).

Member: non-specific protein-tyrosine kinase (EC 2.7.10.2). Genes: D7D53_00595 (A0A387B1D1)
  L-tyrosyl-[protein] + ATP = O-phospho-L-tyrosyl-[protein] + ADP + H(+) [RHEA:10596]
Member: protein-tyrosine-phosphatase (EC 3.1.3.48). Genes: D7D53_00585 (A0A387AYD5)
  O-phospho-L-tyrosyl-[protein] + H2O = L-tyrosyl-[protein] + phosphate [RHEA:10684]
Other members. Genes: D7D53_00590 (A0A387AZV7)
